ErbB signaling pathway - Talpa occidentalis (Iberian mole)
KEGG pathway tod04012
Organism: Talpa occidentalis (Iberian mole) (Eukaryotes > Animals > Mammals > Eulipotyphla)
Derived from the reference map by orthology, which does not show that the pathway is active here.
Class: Environmental Information Processing > Signal transduction

The ErbB family of receptor tyrosine kinases (RTKs) couples binding of extracellular growth factor ligands to intracellular signaling pathways regulating diverse biologic responses, including proliferation, differentiation, cell motility, and survival. Ligand binding to the four closely related members of this RTK family -epidermal growth factor receptor (EGFR, also known as ErbB-1 or HER1), ErbB-2 (HER2), ErbB-3 (HER3), and ErbB-4 (HER4)-induces the formation of receptor homo- and heterodimers and the activation of the intrinsic kinase domain, resulting in phosphorylation on specific tyrosine residues (pY) within the cytoplasmic tail. Signaling effectors containing binding pockets for pY-containing peptides are recruited to activated receptors and induce the various signaling pathways. The Shc- and/or Grb2-activated mitogen-activated protein kinase (MAPK) pathway is a common target downstream of all ErbB receptors. Similarly, the phosphatidylinositol-3-kinase (PI-3K) pathway is directly or indirectly activated by most ErbBs. Several cytoplasmic docking proteins appear to be recruited by specific ErbB receptors and less exploited by others. These include the adaptors Crk, Nck, the phospholipase C gamma (PLCgamma), the intracellular tyrosine kinase Src, or the Cbl E3 ubiquitin protein ligase.

Interactions and regulation (reference wiring, genes placed by orthology)
- Key: -> activation, -| inhibition, => induced expression, =| repressed expression, --- binding, -+- dissociation, ..> indirect effect, -/- lost interaction, ... state change.
- EGF -> EGFR
- EGFR -> PLCG1/PLCG2; STAT5B/119230792 [STAT5A]; CRK/CRKL; SHC1 group (SHC1, SHC2, SHC3, SHC4) (phosphorylation)
- EGFR -> SRC; GRB2
- PLCG1/PLCG2 is linked to CAMK2B group (CAMK2B, CAMK2G, CAMK2A, CAMK2D) via D-myo-Inositol 1,4,5-trisphosphate
- PLCG1/PLCG2 is linked to PRKCA/PRKCB/PRKCG via Diacylglycerol
- SRC -> PTK2 (phosphorylation)
- CRK/CRKL -> ABL1/ABL2
- SHC1 group -> GRB2
- GRB2 -> SOS2/SOS1
- SOS2/SOS1 -> HRAS/KRAS/NRAS
- HRAS/KRAS/NRAS -> BRAF/RAF1/ARAF
- BRAF/RAF1/ARAF -> MAP2K1/MAP2K2 (phosphorylation)
- MAP2K1/MAP2K2 -> MAPK1/MAPK3 (phosphorylation)
- MAPK1/MAPK3 -> MYC; ELK1 (phosphorylation)
- GRB2 -> GAB1
- GAB1 -> PIK3CD group (PIK3CD, PIK3CA, PIK3CB, PIK3R3, PIK3R2, PIK3R1)
- PIK3CD group is linked to AKT1/AKT3/AKT2 via Phosphatidylinositol-3,4,5-trisphosphate
- AKT1/AKT3/AKT2 -> MTOR (phosphorylation)
- AKT1/AKT3/AKT2 -| BAD; GSK3B; CDKN1B; CDKN1A (phosphorylation)
- MTOR -> RPS6KB1/RPS6KB2 (phosphorylation)
- MTOR -| EIF4EBP1 (phosphorylation)
- EGFR -> PLCG1/PLCG2; CBL/CBLB; STAT5B/119230792 [STAT5A]; CRK/CRKL (phosphorylation)
- EGFR -> SRC; GRB2
- EGFR ..> NCK1/NCK2/119246043 [NCK1]
- NCK1/NCK2/119246043 [NCK1] -> PAK1 group (PAK1, PAK2, PAK3, PAK4, PAK5, PAK6)
- PAK1 group ..> MAP2K4/MAP2K7
- MAP2K4/MAP2K7 -> MAPK8 group (MAPK8, MAPK9, MAPK10, 119256545 [JNK]) (phosphorylation)
- MAPK8 group -> JUN; ELK1 (phosphorylation)
- TGFA -> EGFR
- AREG -> EGFR
- BTC -> EGFR; 119255187 [ERBB4]
- 119255187 [ERBB4] -> SHC1 group (phosphorylation)
- 119255187 [ERBB4] -> GRB2; PIK3CD group
- 119255187 [ERBB4] -> STAT5B/119230792 [STAT5A] (phosphorylation)
- HBEGF -> EGFR; 119255187 [ERBB4]
- EREG -> EGFR; 119255187 [ERBB4]
- ERBB2 -> SHC1 group (phosphorylation)
- ERBB2 -> GRB2
- 119257792 [NRG1] -> ERBB3; 119255187 [ERBB4]
- ERBB3 -> PIK3CD group
- NRG2 -> ERBB3; 119255187 [ERBB4]
- the complex of ERBB3 + ERBB2 -> SHC1 group (phosphorylation)
- the complex of ERBB3 + ERBB2 -> GRB2
- NRG3 -> 119255187 [ERBB4]
- NRG4 -> 119255187 [ERBB4]
- the complex of 119255187 [ERBB4] + ERBB2 -> SHC1 group (phosphorylation)
- the complex of 119255187 [ERBB4] + ERBB2 -> GRB2; PIK3CD group

Genes
- PIK3CD (119236721): phosphatidylinositol 4,5-bisphosphate 3-kinase catalytic subunit delta isoform [K00922; EC 2.7.1.153]
- PIK3CA (119257304): phosphatidylinositol 4,5-bisphosphate 3-kinase catalytic subunit alpha isoform [K00922; EC 2.7.1.153]
- PIK3CB (119257726): phosphatidylinositol 4,5-bisphosphate 3-kinase catalytic subunit beta isoform isoform X1 [K00922; EC 2.7.1.153]
- PLCG1 (119235450): 1-phosphatidylinositol 4,5-bisphosphate phosphodiesterase gamma-1 isoform X1 [K01116; EC 3.1.4.11]
- BAD (119250022): bcl2-associated agonist of cell death isoform X1 [K02158]
- PIK3R3 (119237093): phosphatidylinositol 3-kinase regulatory subunit gamma isoform X1 [K02649]
- PIK3R2 (119241117): phosphatidylinositol 3-kinase regulatory subunit beta [K02649]
- PIK3R1 (119260810): phosphatidylinositol 3-kinase regulatory subunit alpha isoform X1 [K02649]
- PRKCA (119231758): protein kinase C alpha type [K02677; EC 2.7.11.13]
- HRAS (119249824): GTPase HRas isoform X1 [K02833]
- GSK3B (119257489): glycogen synthase kinase-3 beta isoform X1 [K03083; EC 2.7.11.26]
- SOS2 (119239071): son of sevenless homolog 2 [K03099]
- SOS1 (119259378): son of sevenless homolog 1 isoform X1 [K03099]
- EGF (119243624): pro-epidermal growth factor isoform X1 [K04357]
- EGFR (119231744): epidermal growth factor receptor isoform X1 [K04361; EC 2.7.10.1]
- GRB2 (119232938): growth factor receptor-bound protein 2 [K04364]
- BRAF (119247810): serine/threonine-protein kinase B-raf isoform X1 [K04365; EC 2.7.11.1]
- RAF1 (119255730): RAF proto-oncogene serine/threonine-protein kinase isoform X1 [K04366; EC 2.7.11.1]
- MAP2K1 (119238768): dual specificity mitogen-activated protein kinase kinase 1 isoform X1 [K04368; EC 2.7.12.2]
- MAP2K2 (119240577): dual specificity mitogen-activated protein kinase kinase 2 [K04369; EC 2.7.12.2]
- MAPK1 (119234388): mitogen-activated protein kinase 1 [K04371; EC 2.7.11.24]
- MAPK3 (119241775): LOW QUALITY PROTEIN: mitogen-activated protein kinase 3 [K04371; EC 2.7.11.24]
- ELK1 (119246188): ETS domain-containing protein Elk-1 [K04375]
- MYC (119238040): LOW QUALITY PROTEIN: myc proto-oncogene protein [K04377]
- PAK1 (119255656): serine/threonine-protein kinase PAK 1 [K04409; EC 2.7.11.1]
- PAK2 (119257420): serine/threonine-protein kinase PAK 2 [K04410; EC 2.7.11.1]
- MAP2K4 (119232588): dual specificity mitogen-activated protein kinase kinase 4 isoform X1 [K04430; EC 2.7.12.2]
- MAP2K7 (119240438): dual specificity mitogen-activated protein kinase kinase 7 isoform X1 [K04431; EC 2.7.12.2]
- CRK (119230819): C-crk adapter molecule crk [K04438]
- CRKL (119234869): C-crk adapter molecule crk [K04438]
- MAPK8 (119234816): mitogen-activated protein kinase 8 isoform X1 [K04440; EC 2.7.11.24]
- MAPK9 (119236621): mitogen-activated protein kinase 9 isoform X1 [K04440; EC 2.7.11.24]
- 119256545: mitogen-activated protein kinase 8 isoform X1 [K04440; EC 2.7.11.24]
- MAPK10 (119261431): mitogen-activated protein kinase 10 isoform X2 [K04440; EC 2.7.11.24]
- JUN (119235421): transcription factor Jun [K04448]
- AKT1 (119239481): RAC-alpha serine/threonine-protein kinase [K04456; EC 2.7.11.1]
- AKT3 (119244519): RAC-gamma serine/threonine-protein kinase isoform X3 [K04456; EC 2.7.11.1]
- AKT2 (119249321): RAC-beta serine/threonine-protein kinase [K04456; EC 2.7.11.1]
- CAMK2B (119231251): calcium/calmodulin-dependent protein kinase type II subunit beta isoform X1 [K04515; EC 2.7.11.17]
- CAMK2G (119234396): calcium/calmodulin-dependent protein kinase type II subunit gamma isoform X4 [K04515; EC 2.7.11.17]
- CAMK2A (119243267): calcium/calmodulin-dependent protein kinase type II subunit alpha isoform X1 [K04515; EC 2.7.11.17]
- CAMK2D (119243611): calcium/calmodulin-dependent protein kinase type II subunit delta isoform X1 [K04515; EC 2.7.11.17]
- RPS6KB1 (119232527): ribosomal protein S6 kinase beta-1 isoform X1 [K04688; EC 2.7.11.1]
- RPS6KB2 (119249909): ribosomal protein S6 kinase beta-2 isoform X1 [K04688; EC 2.7.11.1]
- CBL (119240755): E3 ubiquitin-protein ligase CBL [K04707; EC 2.3.2.27]
- ERBB2 (119230565): LOW QUALITY PROTEIN: receptor tyrosine-protein kinase erbB-2 [K05083; EC 2.7.10.1]
- ERBB3 (119248041): receptor tyrosine-protein kinase erbB-3 [K05084; EC 2.7.10.1]
- 119255187: receptor tyrosine-protein kinase erbB-4 isoform X1 [K05085; EC 2.7.10.1]
- 119257792: neuregulin 1 [K05455]
- NRG2 (119243402): neuregulin 2 [K05456]
- NRG3 (119233445): neuregulin 3 [K05457]
- NRG4 (119238384): neuregulin 4 [K05458]
- SRC (119233001): proto-oncogene tyrosine-protein kinase Src [K05704; EC 2.7.10.2]
- PTK2 (119235583): focal adhesion kinase 1 isoform X1 [K05725; EC 2.7.10.2]
- PAK3 (119245962): serine/threonine-protein kinase PAK 3 [K05733; EC 2.7.11.1]
- PAK4 (119249295): serine/threonine-protein kinase PAK 4 [K05734; EC 2.7.11.1]
- PAK6 (119237906): serine/threonine-protein kinase PAK 6 [K05735; EC 2.7.11.1]
- PAK5 (119232641): serine/threonine-protein kinase PAK 5 [K05736; EC 2.7.11.1]
- PLCG2 (119249121): 1-phosphatidylinositol 4,5-bisphosphate phosphodiesterase gamma-2 [K05859; EC 3.1.4.11]
- SHC1 (119235491): SHC-transforming protein 1 isoform X1 [K06279]
- ABL1 (119232154): tyrosine-protein kinase ABL1 isoform X1 [K06619; EC 2.7.10.2]
- CDKN1B (119247697): cyclin-dependent kinase inhibitor 1B [K06624]
- CDKN1A (119252397): cyclin-dependent kinase inhibitor 1 [K06625]
- MTOR (119235686): serine/threonine-protein kinase mTOR [K07203; EC 2.7.11.1]
- EIF4EBP1 (119257810): eukaryotic translation initiation factor 4E-binding protein 1 [K07205]
- 119246043: cytoplasmic protein NCK1-like [K07365]
- NCK1 (119257736): cytoplasmic protein NCK1 isoform X2 [K07365]
- KRAS (119247626): GTPase KRas isoform X1 [K07827]
- NRAS (119236713): GTPase NRas [K07828]
- HBEGF (119243399): heparin-binding EGF-like growth factor [K08523]
- TGFA (119258571): protransforming growth factor alpha [K08774]
- ARAF (119246187): serine/threonine-protein kinase A-Raf [K08845; EC 2.7.11.1]
- ABL2 (119241234): tyrosine-protein kinase ABL2 isoform X1 [K08887; EC 2.7.10.2]
- GAB1 (119233954): GRB2-associated-binding protein 1 [K09593]
- AREG (119260866): amphiregulin [K09782]
- BTC (119260613): betacellulin [K09783]
- EREG (119260331): proepiregulin [K09784]
- 119230792: signal transducer and activator of transcription 5A [K11223]
- STAT5B (119232882): signal transducer and activator of transcription 5B [K11224]
- SHC2 (119240463): SHC-transforming protein 2 [K17447]
- SHC3 (119231849): SHC-transforming protein 3 [K17448]
- SHC4 (119238599): SHC-transforming protein 4 isoform X1 [K17449]
- PRKCB (119241818): protein kinase C beta type isoform X2 [K19662; EC 2.7.11.13]
- PRKCG (119249714): protein kinase C gamma type [K19663; EC 2.7.11.13]
- NCK2 (119259291): cytoplasmic protein NCK2 [K19862]
- CBLB (119257555): E3 ubiquitin-protein ligase CBL-B isoform X1 [K22517; EC 2.3.2.27]
